Organism: Streptomyces griseorubiginosus. Proteins placed by automatic annotation (unreviewed entries).

Member: phenylacetate--CoA ligase (EC 6.2.1.30). Genes: AQJ54_20975 (A0A101S107)
  2-phenylacetate + ATP + CoA = phenylacetyl-CoA + AMP + diphosphate [RHEA:20956]

Pathway: phenylacetate degradation (aromatic compound metabolism) in Streptomyces griseorubiginosus.
